CTP biosynthesis via de novo pathway in Candidatus Tachikawaea gelatinosa

Class: Pyrimidine metabolism. Proteins placed by automatic annotation (unreviewed entries).

Sub-pathway: UDP from UMP (UMPK route)
Step 1 of 1: UMP kinase (EC 2.7.4.22). Genes: pyrH (TGUWTKB_1410, A0A090ARI4)
  UMP + ATP = UDP + ADP [RHEA:24400]

Sub-pathway: CTP from UDP
Step 2 of 2: CTP synthase (glutamine hydrolyzing) (EC 6.3.4.2). Genes: pyrG (TGUWTKB_3070, A0A090AJC9)
  UTP + L-glutamine + ATP + H2O = CTP + L-glutamate + ADP + phosphate + 2 H(+) [RHEA:26426]
  L-glutamine + H2O = L-glutamate + NH4(+) [RHEA:15889]
  UTP + NH4(+) + ATP = CTP + ADP + phosphate + 2 H(+) [RHEA:16597]
